Organism: Flavobacterium chilense. Proteins placed by automatic annotation (unreviewed entries).

Member: starch synthase (EC 2.4.1.21). Genes: glgA (SAMN05444484_1011636, A0A1M7B1D6)
  [(1->4)-alpha-D-glucosyl](n) + ADP-alpha-D-glucose = [(1->4)-alpha-D-glucosyl](n+1) + ADP + H(+) [RHEA:18189]
Other members. Genes: glgB (SAMN05444484_1011634, A0A1M7B095)

Pathway: glycogen biosynthesis (glycan biosynthesis) in Flavobacterium chilense.
